Na+-translocating Fd:NADH oxidoreductase in Halothiobacillus neapolitanus c2

Genome GCF_000024765.1 (Gammaproteobacteria); 6 of 6 orthologous groups present.

- RnfA, Na+-translocating ferredoxin:NAD+ oxidoreductase RNF, RnfA subunit (COG4657; EC 7.2.1.2): HNEAP_RS08890 (WP_012824643.1, 193 aa)
  2 reduced [2Fe-2S]-[ferredoxin] + Na(+)(in) + NAD(+) + H(+) = 2 oxidized [2Fe-2S]-[ferredoxin] + Na(+)(out) + NADH
- RnfB, Na+-translocating ferredoxin:NAD+ oxidoreductase RNF, RnfB subunit (COG2878; EC 7.2.1.2): HNEAP_RS08885 (WP_012824642.1, 192 aa)
  2 reduced [2Fe-2S]-[ferredoxin] + Na(+)(in) + NAD(+) + H(+) = 2 oxidized [2Fe-2S]-[ferredoxin] + Na(+)(out) + NADH
- RnfC, Na+-translocating ferredoxin:NAD+ oxidoreductase  RNF, RnfC subunit (COG4656; EC 7.2.1.2): HNEAP_RS08880 (WP_012824641.1, 567 aa)
  2 reduced [2Fe-2S]-[ferredoxin] + Na(+)(in) + NAD(+) + H(+) = 2 oxidized [2Fe-2S]-[ferredoxin] + Na(+)(out) + NADH
- RnfD, Na+-translocating ferredoxin:NAD+ oxidoreductase  RNF, RnfD subunit (COG4658; EC 7.2.1.2): HNEAP_RS08875 (WP_012824640.1, 349 aa)
  2 reduced [2Fe-2S]-[ferredoxin] + Na(+)(in) + NAD(+) + H(+) = 2 oxidized [2Fe-2S]-[ferredoxin] + Na(+)(out) + NADH
- RnfE, Na+-translocating ferredoxin:NAD+ oxidoreductase  RNF, RnfE subunit (COG4660; EC 7.2.1.2): HNEAP_RS08865 (WP_012824638.1, 231 aa)
  2 reduced [2Fe-2S]-[ferredoxin] + Na(+)(in) + NAD(+) + H(+) = 2 oxidized [2Fe-2S]-[ferredoxin] + Na(+)(out) + NADH
- RnfG, Na+-translocating ferredoxin:NAD+ oxidoreductase RNF, RnfG subunit (COG4659; EC 7.2.1.2): HNEAP_RS08870 (WP_012824639.1, 256 aa), HNEAP_RS08950 (WP_012824655.1, 184 aa)
  2 reduced [2Fe-2S]-[ferredoxin] + Na(+)(in) + NAD(+) + H(+) = 2 oxidized [2Fe-2S]-[ferredoxin] + Na(+)(out) + NADH
